# Nucleotide excision repair - Citrobacter portucalensis
KEGG pathway cpot03420
Organism: Citrobacter portucalensis (Prokaryotes > Bacteria > Enterobacteria > Citrobacter)
Projected from a reference pathway through KEGG orthologs, so not all of it need apply to this organism.
Class: Genetic Information Processing > Replication and repair

[Genes]
- ligB (FOB25_11865): NAD-dependent DNA ligase LigB [K01972; EC 6.5.1.2]
- ligA (FOB25_18380): NAD-dependent DNA ligase LigA [K01972; EC 6.5.1.2]
- polA (FOB25_10695): DNA polymerase I [K02335; EC 2.7.7.7]
- uvrD (FOB25_10930): DNA helicase II [K03657; EC 5.6.2.4]
- uvrA (FOB25_09565): excinuclease ABC subunit A [K03701]
- uvrB (FOB25_03755): excinuclease ABC subunit B [K03702]
- uvrC (FOB25_20895): excinuclease ABC subunit C [K03703]
- FOB25_01890: transcription-repair coupling factor [K03723; EC 5.6.2.4]
